Organism: Spirodela polyrhiza
Source: MapMan bin assignment (MapMan store resource 545)

Genes assigned to this bin (2):
- spipo14g0038400
- spipo19g0021900

MapMan bin: RNA processing > RNA export > TREX/THO ribonucleoparticle (RNP) trafficking complex > helicase (UAP56)
Identifier: 16.3.2.3
Parent bin: RNA processing > RNA export > TREX/THO ribonucleoparticle (RNP) trafficking complex
